L-tryptophan degradation via pyruvate pathway in Klebsiella indica

Class: Amino-acid degradation. Proteins placed by automatic annotation (unreviewed entries).

Sub-pathway: indole and pyruvate from L-tryptophan
Step 1 of 1: tryptophanase (EC 4.1.99.1). Genes: tnaA (FE839_16090, A0A5R9LE67)
  L-tryptophan + H2O = indole + pyruvate + NH4(+) [RHEA:19553]
